NAD(+) biosynthesis in Jeotgalibaca ciconiae

Class: Cofactor biosynthesis. Proteins placed by automatic annotation (unreviewed entries).

Sub-pathway: nicotinate D-ribonucleotide from nicotinate
Step 1 of 1: nicotinate phosphoribosyltransferase (EC 6.3.4.21). Genes: EJN90_07980 (A0A3S9HB31)
  5-phospho-alpha-D-ribose 1-diphosphate + nicotinate + ATP + H2O = nicotinate beta-D-ribonucleotide + ADP + phosphate + diphosphate [RHEA:36163]

Sub-pathway: deamido-NAD(+) from nicotinate D-ribonucleotide
Step 1 of 1: nicotinate-nucleotide adenylyltransferase (EC 2.7.7.18). Genes: nadD (EJN90_10735, A0A3S9HCJ8)
  nicotinate beta-D-ribonucleotide + ATP + H(+) = deamido-NAD(+) + diphosphate [RHEA:22860]

Sub-pathway: NAD(+) from deamido-NAD(+) (ammonia route)
Step 1 of 1: NAD(+) synthase (EC 6.3.1.5). Genes: nadE (EJN90_07985, A0A3S9HB69)
  deamido-NAD(+) + NH4(+) + ATP = AMP + diphosphate + NAD(+) + H(+) [RHEA:21188]
